# Protein biosynthesis > ribosome biogenesis > small ribosomal subunit (SSU) > SSU processome > pre-40S ribosomal subunit nuclear assembly > assembly factor (UTP7)

Organism: Chlamydomonas reinhardtii
Source: MapMan bin assignment (PLAZA 5.0)

Genes assigned to this bin (1):
- CHLRE_12g502800v5 (uncharacterized protein)

Identifier: 17.1.3.2.1.10
Parent bin: Protein biosynthesis > ribosome biogenesis > small ribosomal subunit (SSU) > SSU processome > pre-40S ribosomal subunit nuclear assembly
